Nicotinate and nicotinamide metabolism in Physcomitrella patens subsp. patens
Subsystem of Path2Models BMID000000140910, a genome-scale metabolic model of Physcomitrella patens subsp. patens. It holds 18 reactions and 17 genes.
The model assigns no subsystems; reactions are grouped by the KEGG pathway of their KEGG reaction, so a group may be only a fragment of its pathway. Arrows are two-way because the pipeline did not curate directions.

1. L-aspartate:oxygen oxidoreductase, EC 1.4.3.16
   H(+) + hydrogen peroxide + Iminoaspartate <-> dioxygen + L-aspartate(1-)  (intracellular)
   Genes: PHYPADRAFT_149634
   KEGG R00481

2. L-aspartate:NADP+ oxidoreductase (deaminating), EC 1.4.1.21
   H(+) + H(+) + Iminoaspartate + NADPH <-> L-aspartate(1-) + NADP(+)  (intracellular)
   Genes: PHYPADRAFT_149634
   KEGG R07407

3. L-aspartate:NAD+ oxidoreductase (deaminating), EC 1.4.1.21
   H(+) + H(+) + NADH(2-) + Iminoaspartate <-> L-aspartate(1-) + NAD(+)  (intracellular)
   Genes: PHYPADRAFT_149634
   KEGG R07410

4. Deamido-NAD+:L-glutamine amido-ligase (AMP-forming), EC 6.3.1.5, 6.3.5.1
   H2O + ATP + deamido-NAD(2-) + L-glutamine zwitterion <-> H(+) + diphosphate(3-) + AMP + NAD(+) + L-glutamate  (intracellular)
   Genes: PHYPADRAFT_128157
   KEGG R00257

5. NAD+ phosphohydrolase, EC 3.6.1.22, 3.6.1.9, 6.5.1.2
   H2O + NAD(+) <-> 2 H(+) + AMP + beta-nicotinamide D-ribonucleotide  (intracellular)
   Genes: PHYPADRAFT_110829
   KEGG R00103

6. ATP:nicotinamide-nucleotide adenylyltransferase, EC 2.7.7.1, 2.7.7.18
   H(+) + ATP + beta-nicotinamide D-ribonucleotide <-> diphosphate(3-) + NAD(+)  (intracellular)
   Genes: PHYPADRAFT_151144 or PHYPADRAFT_156294 or PHYPADRAFT_93376
   KEGG R00137

7. ATP:NAD+ 2'-phosphotransferase, EC 2.7.1.23
   H(+) + NADP(+) + ADP <-> ATP + NAD(+)  (intracellular)
   Genes: PHYPADRAFT_129555 or PHYPADRAFT_56276 or PHYPADRAFT_57200
   KEGG R00104

8. deamido-NAD+:ammonia ligase (AMP-forming), EC 6.3.1.5, 6.3.5.1
   H(+) + diphosphate(3-) + AMP + NAD(+) <-> NH4(+) + ATP + deamido-NAD(2-)  (intracellular)
   Genes: PHYPADRAFT_128157
   KEGG R00189

9. Deamino-NAD+ nucleotidohydrolase, EC 3.6.1.22, 3.6.1.9
   H2O + deamido-NAD(2-) <-> 2 H(+) + AMP + nicotinate beta-D-ribonucleotide  (intracellular)
   Genes: PHYPADRAFT_110829
   KEGG R03004

10. Nicotinate-nucleotide:pyrophosphate phosphoribosyltransferase (carboxylating), EC 2.4.2.19
   2 H(+) + 5-phosphoribosyl diphosphate + quinolinate(2-) <-> diphosphate(3-) + CO(2) + nicotinate beta-D-ribonucleotide  (intracellular)
   Genes: PHYPADRAFT_144121
   KEGG R03348

11. Nicotinate D-ribonucleotide phosphohydrolase, EC 3.1.3.5
   nicotinate beta-D-ribonucleotide + H2O <-> beta-D-ribosylnicotinate + phosphate  (intracellular)
   Genes: PHYPADRAFT_210059 or PHYPADRAFT_46129 or PHYPADRAFT_5105
   KEGG R03346

12. nicotinate D-ribonucleoside ribohydrolase, EC 3.2.2.3
   H(+) + nicotinate + beta-D-ribose <-> beta-D-ribosylnicotinate + H2O  (intracellular)
   Genes: PHYPADRAFT_137777
   KEGG R10046

13. ATP:nicotinamide-nucleotide adenylyltransferase, EC 2.7.7.1, 2.7.7.18
   H(+) + nicotinate beta-D-ribonucleotide + ATP <-> diphosphate(3-) + deamido-NAD(2-)  (intracellular)
   Genes: PHYPADRAFT_151144 or PHYPADRAFT_156294 or PHYPADRAFT_93376
   KEGG R03005

14. Nicotinate D-ribonucleotide:diphosphate phosphoribosyltransferase, EC 2.4.2.11
   H(+) + nicotinate + 5-phosphoribosyl diphosphate <-> diphosphate(3-) + nicotinate beta-D-ribonucleotide  (intracellular)
   Genes: PHYPADRAFT_153108
   KEGG R01724

15. NADPH:NAD+ oxidoreductase, EC 1.6.1.1, 1.6.1.2
   NADPH + NAD(+) <-> NADH(2-) + NADP(+)  (intracellular)
   Genes: PHYPADRAFT_129555 or PHYPADRAFT_56276 or PHYPADRAFT_57200
   KEGG R00112

16. Nicotinamide ribonucleotide phosphohydrolase, EC 3.1.3.5
   H2O + beta-nicotinamide D-ribonucleotide <-> beta-nicotinamide D-riboside + phosphate  (intracellular)
   Genes: PHYPADRAFT_210059 or PHYPADRAFT_46129 or PHYPADRAFT_5105
   KEGG R02323

17. N-ribosylnicotinamide ribohydrolase, EC 3.2.2.1, 3.2.2.3
   H(+) + nicotinamide + beta-D-ribose <-> beta-nicotinamide D-riboside + H2O  (intracellular)
   Genes: PHYPADRAFT_137777
   KEGG R01273

18. glycerone phosphate:iminosuccinate alkyltransferase (cyclizing), EC 2.5.1.72
   Iminoaspartate + glycerone phosphate <-> 2 H2O + quinolinate(2-) + phosphate  (intracellular)
   Genes: PHYPADRAFT_117327 or PHYPADRAFT_128647
   KEGG R04292